MapMan bin: Cellular respiration > oxidative phosphorylation > NADH dehydrogenase complex > non-core modules > component NDUFC1
Species: Carpinus fangiana
Database: MapMan bin assignment (PLAZA 5.0)
Identifier: 2.4.1.4.6
Parent bin: Cellular respiration > oxidative phosphorylation > NADH dehydrogenase complex > non-core modules

Genes assigned to this bin (1):
- Cfa003961
